A KEGG organism pathway
Organism: Metabacillus hrfriensis (Prokaryotes > Bacteria > Bacilli > Metabacillus)
Projected from a reference pathway through KEGG orthologs, so not all of it need apply to this organism.
Only part of this genome's gene assignments is listed here.

Reaction sequence 1 (genes listed for only part of it)
(1) L-Valine <=> 3-Methyl-2-oxobutanoic acid. L-Valine + 2-Oxoglutarate <=> 3-Methyl-2-oxobutanoic acid + L-Glutamate (R01214, EC 2.6.1.42). Catalysed by branched-chain amino acid aminotransferase: ilvE (QLQ22_18830).
(2) 3-Methyl-2-oxobutanoic acid => 2-Dehydropantoate. 5,10-Methylenetetrahydrofolate + 3-Methyl-2-oxobutanoic acid + H2O <=> Tetrahydrofolate + 2-Dehydropantoate (R01226, EC 2.1.2.11). Catalysed by 3-methyl-2-oxobutanoate hydroxymethyltransferase: panB (QLQ22_16485).
(3) 2-Dehydropantoate <=> (R)-Pantoate. Reaction R02472.
(4) New starting compound: L-Aspartate => beta-Alanine. L-Aspartate <=> beta-Alanine + CO2 (R00489, EC 4.1.1.11). Catalysed by aspartate 1-decarboxylase: panD (QLQ22_16475).
(5) (R)-Pantoate + beta-Alanine => Pantothenate. ATP + (R)-Pantoate + beta-Alanine <=> AMP + Diphosphate + Pantothenate (R02473, EC 6.3.2.1). Catalysed by pantoate--beta-alanine ligase: panC (QLQ22_16480).

Further reactions
Pantetheine 4'-phosphate <=> Dephospho-CoA. ATP + Pantetheine 4'-phosphate <=> Diphosphate + Dephospho-CoA (R03035, EC 2.7.7.3). Catalysed by pantetheine-phosphate adenylyltransferase: coaD (QLQ22_10390).
Dephospho-CoA => CoA. ATP + Dephospho-CoA <=> ADP + CoA (R00130, EC 2.7.1.24). Catalysed by dephospho-CoA kinase: coaE (QLQ22_19085).
3-Aminopropanal => beta-Alanine. 3-Aminopropanal + NAD+ + H2O <=> beta-Alanine + NADH + H+ (R00904, EC 1.2.1.3). Catalysed by aldehyde dehydrogenase (NAD+): QLQ22_01205.
CoA + Apo-[acyl-carrier protein] => Acyl-carrier protein + Adenosine 3',5'-bisphosphate. CoA + Apo-[acyl-carrier protein] <=> Adenosine 3',5'-bisphosphate + Acyl-carrier protein (R01625, EC 2.7.8.7). Catalysed by holo-[acyl-carrier protein] synthase: acpS (QLQ22_01335).
Pyruvate => (S)-2-Acetolactate. (S)-2-Acetolactate + CO2 <=> 2 Pyruvate (R00226, EC 2.2.1.6). Catalysed by acetolactate synthase I/II/III large subunit: ilvB (QLQ22_18825); acetolactate synthase I/III small subunit: ilvN (QLQ22_18820).
(S)-2-Acetolactate => (R)-2,3-Dihydroxy-3-methylbutanoate. (R)-2,3-Dihydroxy-3-methylbutanoate + NADP+ <=> (S)-2-Acetolactate + NADPH + H+ (R04439, EC 1.1.1.86). Catalysed by ketol-acid reductoisomerase: ilvC (QLQ22_18815).
(R)-2,3-Dihydroxy-3-methylbutanoate => 3-Methyl-2-oxobutanoic acid. (R)-2,3-Dihydroxy-3-methylbutanoate <=> 3-Methyl-2-oxobutanoic acid + H2O (R04441, EC 4.2.1.9). Catalysed by dihydroxy-acid dehydratase: ilvD (QLQ22_16045).
5,6-Dihydrouracil <=> Uracil. 5,6-Dihydrouracil + NAD+ <=> Uracil + NADH + H+ (R00977, EC 1.3.1.1). Catalysed by dihydropyrimidine dehydrogenase (NAD+) subunit PreA: preA (QLQ22_09775).
5,6-Dihydrouracil => 3-Ureidopropionate. 5,6-Dihydrouracil + H2O <=> 3-Ureidopropionate (R02269, EC 3.5.2.2). Catalysed by dihydropyrimidinase: hydA (QLQ22_09780).

This pathway is Pantothenate and CoA biosynthesis - Metabacillus hrfriensis.
KEGG pathway mhrf00770
Class: Metabolism > Metabolism of cofactors and vitamins

Modules complete in this genome
Valine/isoleucine biosynthesis, pyruvate => valine / 2-oxobutanoate => isoleucine (M00019)
Pantothenate biosynthesis, valine/L-aspartate => pantothenate (M00119)
Coenzyme A biosynthesis, pantothenate => CoA (M00120)
